AMP biosynthesis via de novo pathway in Anopheles coluzzii

Class: Purine metabolism. Proteins placed by automatic annotation (unreviewed entries).

Sub-pathway: AMP from IMP
Step 2 of 2: adenylosuccinate lyase (EC 4.3.2.2). Genes: ACON002378 (A0A6E8VB15)
  (2S)-2-[5-amino-1-(5-phospho-beta-D-ribosyl)imidazole-4-carboxamido]succinate = 5-amino-1-(5-phospho-beta-D-ribosyl)imidazole-4-carboxamide + fumarate [RHEA:23920]
  N(6)-(1,2-dicarboxyethyl)-AMP = fumarate + AMP [RHEA:16853]
